Organism: Parolsenella catena. Proteins placed by automatic annotation (unreviewed entries).

Sub-pathway: phenylpyruvate from prephenate
Step 1 of 1: prephenate dehydratase (EC 4.2.1.51); chorismate mutase (EC 5.4.99.5). Genes: Pcatena_08710 (A0A3G9K7G6)
  prephenate + H(+) = 3-phenylpyruvate + CO2 + H2O [RHEA:21648]
  chorismate = prephenate [RHEA:13897]

Pathway: L-phenylalanine biosynthesis (amino-acid biosynthesis) in Parolsenella catena.
